Organism: Blastochloris tepida. Proteins placed by automatic annotation (unreviewed entries).

Sub-pathway: 2-oxobutanoate from pyruvate
Step 1 of 3: (R)-citramalate synthase (EC 2.3.3.21). Genes: BLTE_11150 (A0A348FYP7)
  pyruvate + acetyl-CoA + H2O = (3R)-citramalate + CoA + H(+) [RHEA:19045]

Sub-pathway: L-isoleucine from 2-oxobutanoate
Step 1 of 4: acetolactate synthase (EC 2.2.1.6). Genes: BLTE_00730 (A0A348FVQ5), ilvH (BLTE_00740, A0A348FVQ6)
  2 pyruvate + H(+) = (2S)-2-acetolactate + CO2 [RHEA:25249]
Step 2 of 4: ketol-acid reductoisomerase (NADP(+)) (EC 1.1.1.86); ketol-acid reductoisomerase [NAD(P)(+)] (EC 1.1.1.383). Genes: ilvC (BLTE_00750, A0A348FVQ7)
  (2R)-2,3-dihydroxy-3-methylbutanoate + NADP(+) = (2S)-2-acetolactate + NADPH + H(+) [RHEA:22068]
  (2R,3R)-2,3-dihydroxy-3-methylpentanoate + NADP(+) = (S)-2-ethyl-2-hydroxy-3-oxobutanoate + NADPH + H(+) [RHEA:13493]
Step 3 of 4: dihydroxy-acid dehydratase (EC 4.2.1.9). Genes: ilvD1 (BLTE_23720, A0A348G2A4)
  (2R,3R)-2,3-dihydroxy-3-methylpentanoate = (S)-3-methyl-2-oxopentanoate + H2O [RHEA:27694]
  (2R)-2,3-dihydroxy-3-methylbutanoate = 3-methyl-2-oxobutanoate + H2O [RHEA:24809]
Step 4 of 4: branched-chain-amino-acid transaminase (EC 2.6.1.42). Genes: ilvE (BLTE_03940, A0A348FWM6)
  L-valine + 2-oxoglutarate = 3-methyl-2-oxobutanoate + L-glutamate [RHEA:24813]
  L-leucine + 2-oxoglutarate = 4-methyl-2-oxopentanoate + L-glutamate [RHEA:18321]
  L-isoleucine + 2-oxoglutarate = (S)-3-methyl-2-oxopentanoate + L-glutamate [RHEA:24801]

Pathway: L-isoleucine biosynthesis (amino-acid biosynthesis) in Blastochloris tepida.
